Organism: Actibacterium lipolyticum. Proteins placed by automatic annotation (unreviewed entries).

Member: apolipoprotein N-acyltransferase (EC 2.3.1.269). Genes: lnt (COL8621_02582, A0A238KR00)
  N-terminal S-1,2-diacyl-sn-glyceryl-L-cysteinyl-[lipoprotein] + a glycerophospholipid = N-acyl-S-1,2-diacyl-sn-glyceryl-L-cysteinyl-[lipoprotein] + a 2-acyl-sn-glycero-3-phospholipid + H(+) [RHEA:48228]

Pathway: lipoprotein biosynthesis (N-acyl transfer) (protein modification) in Actibacterium lipolyticum.
